EMBL GEMs Stenoxybacter acetivorans DSM 19021: Histidine metabolism
Organism: Stenoxybacter acetivorans DSM 19021
10 reactions and 11 genes.
The model file names no subsystems; reactions are grouped by the subsystem or pathway that their identifiers have in BiGG, VMH, KEGG or MetaCyc, so a group may be only a fragment of its pathway.

1. Phosphoribosylpyrophosphate synthetase (PRPPS), EC 2.7.6.1
   ATP + Alpha-D-Ribose 5-phosphate <-> AMP + H+ + 5-Phospho-alpha-D-ribose 1-diphosphate  (cytosol)
   Genes: WP_037587175.1

2. ATP phosphoribosyltransferase (ATPPRT), EC 2.4.2.17
   ATP + 5-Phospho-alpha-D-ribose 1-diphosphate -> Diphosphate + 1-(5-Phosphoribosyl)-ATP  (cytosol)
   Genes: WP_037585932.1

3. Phosphoribosyl-ATP pyrophosphatase (PRATPP), EC 3.6.1.31
   H2O + 1-(5-Phosphoribosyl)-ATP -> H+ + Diphosphate + 1-(5-Phosphoribosyl)-AMP  (cytosol)
   Genes: WP_037586100.1

4. Phosphoribosyl-AMP cyclohydrolase (PRAMPC), EC 3.5.4.19
   H2O + 1-(5-Phosphoribosyl)-AMP -> 1-(5-Phosphoribosyl)-5-[(5-phosphoribosylamino)methylideneamino]imidazole-4-carboxamide  (cytosol)
   Genes: WP_037586606.1

5. 1-(5-phosphoribosyl)-5-[(5-phosphoribosylamino)methylideneamino)imidazole-4-carboxamide isomerase (PRMICI), EC 5.3.1.16
   1-(5-Phosphoribosyl)-5-[(5-phosphoribosylamino)methylideneamino]imidazole-4-carboxamide <-> 5-[(5-phospho-1-deoxyribulos-1-ylamino)methylideneamino]-1-(5-phosphoribosyl)imidazole-4-carboxamide  (cytosol)
   Genes: WP_037587263.1

6. Imidazole-glycerol-3-phosphate synthase (IG3PS), EC 4.1.3.-
   L-Glutamine + 5-[(5-phospho-1-deoxyribulos-1-ylamino)methylideneamino]-1-(5-phosphoribosyl)imidazole-4-carboxamide -> 5-Amino-1-(5-Phospho-D-ribosyl)imidazole-4-carboxamide + D-erythro-1-(Imidazol-4-yl)glycerol 3-phosphate + L-Glutamate + H+  (cytosol)
   Genes: WP_037587261.1 and WP_037587265.1

7. Imidazoleglycerol-phosphate dehydratase (IGPDH), EC 4.2.1.19
   D-erythro-1-(Imidazol-4-yl)glycerol 3-phosphate -> H2O + 3-(Imidazol-4-yl)-2-oxopropyl phosphate  (cytosol)
   Genes: WP_037587197.1

8. Histidinol-phosphate transaminase (HSTPT), EC 2.6.1.9
   L-Glutamate + 3-(Imidazol-4-yl)-2-oxopropyl phosphate -> 2-Oxoglutarate + L-Histidinol phosphate  (cytosol)

9. Histidinol-phosphatase (HISTP), EC 3.1.3.15
   H2O + L-Histidinol phosphate -> L-Histidinol + Phosphate  (cytosol)
   Genes: WP_037586768.1 or WP_051940237.1

10. Histidinol dehydrogenase (HISTD), EC 1.1.1.23
   H2O + L-Histidinol + 2 NAD+ -> 3 H+ + L-Histidine + 2 NADH  (cytosol)
   Genes: WP_037585930.1